# Chromatin organisation > chromatin structure > structure modulation > regulatory protein (DEK)

Organism: Beta vulgaris subsp. vulgaris
Source: MapMan bin assignment (MapMan store resource 534)

Genes assigned to this bin (2):
- bv4_090260_jkez
- bv5_112730_efik

Identifier: 12.1.4.1
Parent bin: Chromatin organisation > chromatin structure > structure modulation
